Protein lipoylation via exogenous pathway in Aspergillus fijiensis CBS 313.89

Class: Protein modification. Proteins placed by automatic annotation (unreviewed entries).

Other members. Genes: BO72DRAFT_366926 (A0A8G1S4L0)
